Organism: Bradyrhizobium stylosanthis. Proteins placed by automatic annotation (unreviewed entries).

Sub-pathway: phosphatidylethanolamine from CDP-diacylglycerol
Step 2 of 2: phosphatidylserine decarboxylase (EC 4.1.1.65). Genes: psd (FBZ96_102236, A0A560E3B2)
  a 1,2-diacyl-sn-glycero-3-phospho-L-serine + H(+) = a 1,2-diacyl-sn-glycero-3-phosphoethanolamine + CO2 [RHEA:20828]

Not placed at a step:
Other members. Genes: FBZ96_105203 (A0A560DN38)

Pathway: phosphatidylethanolamine biosynthesis (phospholipid metabolism) in Bradyrhizobium stylosanthis.
